Alternate Carbon Metabolism in Treponema maltophilum ATCC 51939
Subsystem of EMBL GEMs Treponema maltophilum ATCC 51939, a genome-scale metabolic model of Treponema maltophilum ATCC 51939. It holds 80 reactions and 65 genes.
The model file names no subsystems; reactions are grouped by the subsystem or pathway that their identifiers have in BiGG, VMH, KEGG or MetaCyc, so a group may be only a fragment of its pathway.

- D-Ribulose 5-phosphate <=> D-Arabinose 5-phosphate in the cytosol. Arabinose-5-phosphate isomerase (EC 5.3.1.13), no gene assigned.
- N-acetylmuramate 6-phosphate + H2O => N-Acetyl-D-glucosamine 6-phosphate + D-Lactate in the cytosol. N-acetylmuramate 6-phosphate hydrolase (EC 4.2.1.126), encoded by WP_016525024.1.
- N-Acetyl-D-glucosamine 6-phosphate + H2O => Acetate + D-Glucosamine 6-phosphate in the cytosol. N-acetylglucosamine-6-phosphate deacetylase (EC 3.5.1.25), encoded by WP_016526253.1.
- D-Glucosamine 6-phosphate + H2O => D-Fructose 6-phosphate + Ammonium in the cytosol. Glucosamine-6-phosphate deaminase (EC 3.5.99.6), encoded by WP_016526254.1.
- D-Mannitol 1-phosphate + Nicotinamide adenine dinucleotide <=> D-Fructose 6-phosphate + H+ + Nicotinamide adenine dinucleotide - reduced in the cytosol. Mannitol-1-phosphate 5-dehydrogenase (EC 1.1.1.17), encoded by WP_016524619.1.
- D-Mannose 6-phosphate <=> D-Fructose 6-phosphate in the cytosol. Mannose-6-phosphate isomerase (EC 5.3.1.8), encoded by WP_016525737.1.
- Nicotinamide adenine dinucleotide + D-Sorbitol 6-phosphate <=> D-Fructose 6-phosphate + H+ + Nicotinamide adenine dinucleotide - reduced in the cytosol. Sorbitol-6-phosphate dehydrogenase (EC 1.1.1.140), encoded by WP_016524699.1.
- N-Acetyl-D-mannosamine 6-phosphate <=> N-Acetyl-D-glucosamine 6-phosphate in the cytosol. N-acetylmannosamine 6-phosphate epimerase (EC 5.1.3.9), no gene assigned.
- Adenosine + H2O => Adenine + D-Ribose in the cytosol. Adenosine hydrolase (EC 3.2.2.8), encoded by WP_016526050.1.
- ATP + D-Ribose => ADP + H+ + Alpha-D-Ribose 5-phosphate in the cytosol. Ribokinase (EC 2.7.1.15), encoded by WP_016525781.1 or WP_016526049.1.
- D-Glyceraldehyde + H+ + Nicotinamide adenine dinucleotide - reduced <=> Glycerol + Nicotinamide adenine dinucleotide in the cytosol. Alcohol dehydrogenase (glycerol) (EC 1.1.1.72), encoded by WP_016526339.1.
- ATP + Glycerol => ADP + Glycerol 3-phosphate + H+ in the cytosol. Glycerol kinase (EC 2.7.1.30), encoded by WP_016524572.1.
- Glycerol 3-phosphate + Nicotinamide adenine dinucleotide phosphate <=> Dihydroxyacetone phosphate + H+ + Nicotinamide adenine dinucleotide phosphate - reduced in the cytosol. Glycerol-3-phosphate dehydrogenase (NADP) (EC 1.1.1.94), encoded by WP_016525934.1.
- L-Fuculose 1-phosphate <=> Dihydroxyacetone phosphate + L-Lactaldehyde in the cytosol. L-fuculose 1-phosphate aldolase (EC 4.1.2.17), encoded by WP_016526093.1.
- L-Rhamnulose 1-phosphate <=> Dihydroxyacetone phosphate + L-Lactaldehyde in the cytosol. Rhamnulose-1-phosphate aldolase (EC 4.1.2.19), no gene assigned.
- D-Tagatose 1,6-biphosphate <=> Dihydroxyacetone phosphate + Glyceraldehyde 3-phosphate in the cytosol. Tagatose-bisphosphate aldolase (EC 4.1.2.40), no gene assigned.
- H2O + L-Lactaldehyde + Nicotinamide adenine dinucleotide => 2 H+ + L-Lactate + Nicotinamide adenine dinucleotide - reduced in the cytosol. Lactaldehyde dehydrogenase (EC 1.2.1.22), encoded by WP_016525937.1.
- H+ + L-Lactaldehyde + Nicotinamide adenine dinucleotide - reduced <=> (S)-Propane-1,2-diol + Nicotinamide adenine dinucleotide in the cytosol. Lacaldehyde reductase (S-propane-1,2-diol forming) (EC 1.1.1.77), encoded by WP_016524419.1 or WP_016524439.1 or WP_016525565.1.
- Nicotinamide adenine dinucleotide + Butanol <=> Butanal + H+ + Nicotinamide adenine dinucleotide - reduced in the cytosol. Alcohol dehydrogenase (butanol) (EC 1.1.1, 1.1.1.-), encoded by WP_016525937.1 or WP_016526339.1.
- N-Acetyl-D-mannosamine + ATP => N-Acetyl-D-mannosamine 6-phosphate + ADP + H+ in the cytosol. N-acetyl-D-mannosamine kinase (EC 2.7.1.60), encoded by WP_016526099.1.
- D Arabinose <=> D-Ribulose in the cytosol. L-fucose isomerase (EC 5.3.1.3), encoded by WP_016525667.1 or WP_016525991.1.
- L-Arabinose <=> L-Ribulose in the cytosol. L-arabinose isomerase (EC 5.3.1.4), no gene assigned.
- ATP + L-Ribulose => ADP + H+ + L-Ribulose 5-phosphate in the cytosol. L-ribulokinase (L-ribulose) (EC 2.7.1.16), encoded by WP_016525577.1 or WP_016525901.1.
- L-Ribulose 5-phosphate <=> D-Xylulose 5-phosphate in the cytosol. L-ribulose-phosphate 4-epimerase (EC 5.1.3.4), encoded by WP_016525902.1.
- H2O + Cyclic diguanosine monophosphate => H+ + 5-Phosphoguanylyl(3->5)guanosine in the cytosol. 3,5-cyclic-nucleotide phosphodiesterase, encoded by WP_016524722.1 or WP_016525262.1 or WP_016525807.1 or WP_084663101.1.
- Cytidine + H2O => Cytosine + D-Ribose in the cytosol. Cytidine hydrolase (EC 3.2.2.8), encoded by WP_016526050.1.
- Diacetylchitobiose-6-phosphate + H2O => N-Acetyl-D-glucosamine + N-Acetyl-D-glucosamine 6-phosphate in the cytosol. Diacetylchitobiose-6-phosphate hydrolase, no gene assigned.
- 2-Dehydro-3-deoxy-D-gluconate + ATP => 2-Dehydro-3-deoxy-D-gluconate 6-phosphate + ADP + H+ in the cytosol. 2-dehydro-3-deoxygluconokinase (EC 2.7.1.45), encoded by WP_016524746.1.
- ATP + Deoxyribose => 2-Deoxy-D-ribose 5-phosphate + ADP + H+ in the cytosol. Deoxyribokinase (EC 2.7.1.15), encoded by WP_016525781.1 or WP_016526049.1.
- 2-Deoxy-D-ribose 5-phosphate => Acetaldehyde + Glyceraldehyde 3-phosphate in the cytosol. Deoxyribose-phosphate aldolase (EC 4.1.2.4), encoded by WP_016526503.1.
- Acetaldehyde + H2O + Nicotinamide adenine dinucleotide => Acetate + 2 H+ + Nicotinamide adenine dinucleotide - reduced in the cytosol. Aldehyde dehydrogenase (acetaldehyde, NAD) (EC 1.2.1.5), encoded by WP_016524402.1 or WP_016524419.1.
- 2-Deoxy-D-ribose 1-phosphate <=> 2-Deoxy-D-ribose 5-phosphate in the cytosol. Phosphopentomutase 2 (deoxyribose) (EC 5.4.2.7), no gene assigned.
- L-Fucose <=> L-fuculose in the cytosol. L-fucose isomerase (EC 5.3.1.3), encoded by WP_016525991.1.
- ATP + L-fuculose => ADP + L-Fuculose 1-phosphate + H+ in the cytosol. L-fuculokinase (EC 2.7.1.51), no gene assigned.
- H2O + Melibiose => D-Galactose + D-Glucose in the cytosol. A-galactosidase (melibiose) (EC 3.2.1.22), encoded by WP_016524515.1 or WP_016525139.1 or WP_016525182.1.
- ATP + D-Galactose <=> ADP + Alpha-D-Galactose 1-phosphate + H+ in the cytosol. Galactokinase (EC 2.7.1.6), encoded by WP_016524749.1 or WP_016526010.1.
- Alpha-D-Galactose 1-phosphate + UDPglucose <=> D-Glucose 1-phosphate + UDPgalactose in the cytosol. UDPglucose--hexose-1-phosphate uridylyltransferase (EC 2.7.7.12), no gene assigned.
- D-Glucose 1-phosphate <=> D-Glucose 6-phosphate in the cytosol. Phosphoglucomutase (EC 5.4.2.5), encoded by WP_016525127.1 or WP_016525562.1 or WP_016526398.1.
- UDPglucose <=> UDPgalactose in the cytosol. UDPglucose 4-epimerase (EC 5.1.3.2), encoded by WP_016524973.1 or WP_016525487.1 or WP_016526304.1.
- D-Glucose <=> D-Fructose in the cytosol. Xylose isomerase (EC 5.3.1.5), encoded by WP_016524614.1.
- ATP + D-Fructose => ADP + D-Fructose 6-phosphate + H+ in the cytosol. Hexokinase (D-fructose:ATP) (EC 2.7.1.4), encoded by WP_016524341.1 or WP_016524413.1 or WP_016524904.1.
- ATP + D-Gluconate => 6-Phospho-D-gluconate + ADP + H+ in the cytosol. Gluconokinase (EC 2.7.1.12), encoded by WP_016525577.1.
- (3S)-3-Hydroxyadipyl-CoA + Nicotinamide adenine dinucleotide <=> H+ + Nicotinamide adenine dinucleotide - reduced + 3-Oxoadipyl-CoA in the cytosol. 3-hydroxyadipyl-CoA dehydrogenase (NAD+) (EC 1.1.1.35), no gene assigned.
- Hydroxypyruvate <=> 2-Hydroxy-3-oxopropanoate in the cytosol. Hydroxypyruvate isomerase (EC 5.3.1.22), encoded by WP_016525576.1.
- Myo-Inositol + Nicotinamide adenine dinucleotide phosphate <=> H+ + Nicotinamide adenine dinucleotide phosphate - reduced + 2-Inosose in the cytosol. Ketoinositol reductase, encoded by WP_016525964.1.
- L-Lyxose => L-Xylulose in the cytosol. Lyxose isomerase (EC 5.3.1.-), encoded by WP_016526492.1.
- ATP + L-Xylulose => ADP + H+ + L-Xylulose 5-phosphate in the cytosol. L-xylulokinase (EC 2.7.1.53), encoded by WP_016524464.1 or WP_016525901.1.
- L-Xylulose 5-phosphate => L-Ribulose 5-phosphate in the cytosol. L-xylulose 5-phosphate 3-epimerase (EC 5.1.3.22), encoded by WP_016524872.1 or WP_016525902.1.
- Methylisocitrate <=> Pyruvate + Succinate in the cytosol. Methylisocitrate lyase (EC 4.1.3.30), encoded by WP_016525308.1.
- Trehalose <=> Maltose in the cytosol. Maltose trehalose isomerase (EC 5.4.99.16), no gene assigned.
- Maltose + Maltotriose => D-Glucose + Maltotetraose in the cytosol. Amylomaltase (maltotriose) (EC 2.4.1.25), encoded by WP_016526239.1.
- Maltose + Maltotetraose => D-Glucose + Maltopentaose in the cytosol. Amylomaltase (maltotetraose) (EC 2.4.1.25), encoded by WP_016526239.1.
- Maltose + Maltopentaose => D-Glucose + Maltohexaose in the cytosol. Amylomaltase (maltopentaose) (EC 2.4.1.25), encoded by WP_016526239.1.
- Maltose + Maltohexaose => D-Glucose + Maltoheptaose in the cytosol. Amylomaltase (maltohexaose) (EC 2.4.1.25), encoded by WP_016526239.1.
- H2O + Maltoheptaose => D-Glucose + Maltohexaose in the cytosol. Maltodextrin glucosidase (maltoheptaose) (EC 3.2.1.20), encoded by WP_016525162.1.
- H2O + Maltohexaose => D-Glucose + Maltopentaose in the cytosol. Maltodextrin glucosidase (maltohexaose) (EC 3.2.1.20), encoded by WP_016525162.1.
- H2O + Maltopentaose => D-Glucose + Maltotetraose in the cytosol. Maltodextrin glucosidase (maltopentaose) (EC 3.2.1.74), encoded by WP_016525162.1.
- H2O + Maltotetraose => D-Glucose + Maltotriose in the cytosol. Maltodextrin glucosidase (maltotetraose), encoded by WP_016525162.1.
- H2O + Maltotriose => D-Glucose + Maltose in the cytosol. Maltodextrin glucosidase (maltotriose) (EC 3.2.1.20), encoded by WP_016525162.1.
- 2-Oxobutanoate + Coenzyme A => Formate + Propanoyl-CoA in the cytosol. 2-Oxobutanoate formate lyase (EC 2.3.1.54), encoded by WP_016524510.1 or (WP_016524510.1 and WP_016524511.1).
- H2O + Oxaloacetate + Propanoyl-CoA => 2-Methylcitrate + Coenzyme A + H+ in the cytosol. 2-methylcitrate synthase (EC 2.3.3.5), encoded by WP_016525929.1.
- 2-Oxobutanoate + Coenzyme A + Ferredoxin (oxidized form 4:2) <=> CO2 + H+ + Propanoyl-CoA + Ferredoxin (reduced form 4:2) in the cytosol. Pyruvate synthase, no gene assigned.
- Phosphate + Propanoyl-CoA => Coenzyme A + Propanoyl phosphate in the cytosol. Phosphate acetyltransferase (EC 2.3.1.8), encoded by WP_016525721.1.
- ADP + Propanoyl phosphate <=> ATP + Propionate (n-C3:0) in the cytosol. Propionate kinase (EC 2.7.2.15), encoded by WP_016524682.1.
- ATP + D-Tagatose 6-phosphate => ADP + H+ + D-Tagatose 1,6-biphosphate in the cytosol. Phosphofructokinase (EC 2.7.1.56), encoded by WP_040846910.1.
- 2-Phosphoglycolate + H2O => Glycolate + Phosphate in the cytosol. Phosphoglycolate phosphatase (EC 3.1.3.18), encoded by WP_016525562.1 or WP_016526564.1 or WP_084663137.1.
- D-Mannose 1-phosphate <=> D-Mannose 6-phosphate in the cytosol. Phosphomannomutase (EC 5.4.2.8), encoded by WP_016525127.1 or WP_016525818.1.
- L-Rhamnose <=> L-Rhamnulose in the cytosol. L-rhamnose isomerase (EC 5.3.1.14), encoded by WP_016526492.1.
- ATP + L-Rhamnulose => ADP + H+ + L-Rhamnulose 1-phosphate in the cytosol. Rhamnulokinase (EC 2.7.1.5), no gene assigned.
- H2O + Sucrose => D-Fructose + D-Glucose in the cytosol. Sucrose hydrolyzing enzyme (EC 3.2.1.48), encoded by WP_016525162.1.
- H2O + Alpha,alpha'-Trehalose 6-phosphate => D-Glucose 6-phosphate + D-Glucose in the cytosol. Trehalose-6-phosphate hydrolase (EC 3.2.1.93), encoded by WP_016525162.1.
- H2O + UDP-N-acetyl-D-galactosamine => N-Acetyl-D-galactosamine 1-phosphate + 2 H+ + UMP in the periplasm. UDP-N-acetyl-D-galactosamine pyrophosphohydrolase (periplasm) (EC 3.6.1.45), encoded by WP_016526324.1.
- H2O + UDP-N-acetyl-D-glucosamine => N-Acetyl-D-glucosamine 1-phosphate + 2 H+ + UMP in the periplasm. UDP-N-acetyl-D-glucosamine pyrophosphohydrolase (periplasm) (EC 3.6.1.45), encoded by WP_016526324.1.
- H2O + UDPgalactose => Alpha-D-Galactose 1-phosphate + 2 H+ + UMP in the periplasm. UDPgalactose pyrophosphohydrolase (EC 3.6.1.45), encoded by WP_016526324.1.
- Alpha-D-Galactose 1-phosphate + H2O => D-Galactose + Phosphate in the periplasm. D-galactose 1-phosphatase (EC 3.1.3.94), encoded by WP_016525483.1.
- H2O + UDPglucose => D-Glucose 1-phosphate + 2 H+ + UMP in the periplasm. UDPglucose pyrophosphohydrolase (EC 3.6.1.9), encoded by WP_016526324.1.
- H2O + UDP-D-glucuronate => D-Glucuronate 1-phosphate + 2 H+ + UMP in the periplasm. UDP-D-glucuronate pyrophosphohydrolase (periplasm), encoded by WP_016526324.1.
- H2O + Uridine => D-Ribose + Uracil in the cytosol. Uridine hydrolase (EC 3.2.2.3), encoded by WP_016526050.1.
- D-Xylose <=> D-Xylulose in the cytosol. Xylose isomerase (EC 5.3.1.5), encoded by WP_016524614.1.
- ATP + D-Xylulose => ADP + H+ + D-Xylulose 5-phosphate in the cytosol. Xylulokinase (EC 2.7.1.17), encoded by WP_016524615.1 or WP_016525577.1 or WP_016525901.1.

Genes: WP_016525024.1, WP_016526050.1, WP_016526253.1, WP_016526339.1, WP_016525937.1, WP_016524402.1, WP_016524419.1, WP_016526239.1, WP_016526099.1, WP_016525667.1, WP_016525991.1, WP_016524722.1, WP_016525262.1, WP_016525807.1, WP_084663101.1, WP_016524746.1, WP_016525781.1, WP_016526049.1, WP_016526503.1, WP_016526093.1, WP_016525934.1, WP_016526254.1, WP_016525483.1, WP_016524749.1, WP_016526010.1, WP_016524515.1, WP_016525139.1, WP_016525182.1, WP_016524572.1, WP_016525577.1, WP_016524341.1, WP_016524413.1, WP_016524904.1, WP_016525576.1, WP_016525964.1, WP_016524439.1, WP_016525565.1, WP_016526492.1, WP_016524619.1, WP_016525737.1, WP_016525308.1, WP_016525929.1, WP_016525162.1, WP_016524510.1, WP_016524511.1, WP_040846910.1, WP_016525562.1, WP_016526564.1, WP_084663137.1, WP_016525127.1, WP_016526398.1, WP_016525818.1, WP_016524682.1, WP_016525721.1, WP_016525901.1, WP_016525902.1, WP_016524699.1, WP_016526324.1, WP_016524973.1, WP_016525487.1, WP_016526304.1, WP_016524872.1, WP_016524614.1, WP_016524615.1, WP_016524464.1